Streptomycin biosynthesis - Campylobacter volucris
KEGG pathway cvo00521
Organism: Campylobacter volucris (Prokaryotes > Bacteria > Campylobacterota > Campylobacter)
The steps and any description are KEGG's general ones. This genome's genes are matched to them by orthology.
Class: Metabolism > Biosynthesis of other secondary metabolites

## Reactions
- dTDP-4-oxo-6-deoxy-D-glucose <=> dTDP-4-dehydro-beta-L-rhamnose (R06514, EC 5.1.3.13). Catalysed by dTDP-4-dehydrorhamnose 3,5-epimerase: CVOL_0302.
- D-Glucose 1-phosphate <=> D-Glucose 6-phosphate (R08639, EC 5.4.2.2). Catalysed by phosphomannomutase / phosphoglucomutase: CVOL_0251.
